Mycoplasmoides pneumoniae 11-212
================================

Carbohydrate-active enzymes of this genome, by CAZy family (locus or protein name [GenBank protein]).
Taxonomy ID: 2104
Lineage: cellular organisms; Bacteria; Bacillati; Mycoplasmatota; Mycoplasmoidales; Mycoplasmoidaceae; Mycoplasmoides
GlycosylTransferases (GT) in 3 proteins

GT2 (3): FA929_00155 [QHR10600.1]; FA929_00420 [QHR10649.1]; FA929_02790 [QHR11032.1]